# RNA polymerase - Shewanella bicestrii
KEGG pathway sbj03020
Organism: Shewanella bicestrii (Prokaryotes > Bacteria > other Gammaproteobacteria > Shewanella)
Genes are placed on KEGG's reference pathway by orthology. The organism may not use every step.
Class: Genetic Information Processing > Transcription

Genes
* rpoB (CF168_01025): DNA-directed RNA polymerase subunit beta [K03043; EC 2.7.7.6]
* rpoC (CF168_01030): DNA-directed RNA polymerase subunit beta' [K03046; EC 2.7.7.6]
* CF168_01185: DNA-directed RNA polymerase subunit alpha [K03040; EC 2.7.7.6]
* CF168_01710: DNA-directed RNA polymerase subunit omega [K03060; EC 2.7.7.6]
